Photosynthesis > carbon dioxide-bicarbonate interconversion
Spirodela polyrhiza, MapMan bin assignment (MapMan store resource 545)

Identifier: 1.5
Parent bin: Photosynthesis
Child terms with annotated genes: Photosynthesis > carbon dioxide-bicarbonate interconversion > alpha-type carbonic anhydrase (1); Photosynthesis > carbon dioxide-bicarbonate interconversion > beta-type carbonic anhydrase (1)

Photosynthesis > carbon dioxide-bicarbonate interconversion > alpha-type carbonic anhydrase (1):
spipo7g0035900

Photosynthesis > carbon dioxide-bicarbonate interconversion > beta-type carbonic anhydrase (1):
spipo4g0017000
